One subsystem of KBase model GCF_000217715.1, a genome-scale metabolic model of Halopiger xanaduensis SH-6: 42 reactions and 47 genes.
The model file names no subsystems; reactions are grouped by the subsystem or pathway that their identifiers have in BiGG, VMH, KEGG or MetaCyc, so a group may be only a fragment of its pathway.

1. Lead (Pb+2) ABC transporter
   H2O [cytosol] + ATP [cytosol] + Pb [cytosol] -> ADP [cytosol] + Phosphate [cytosol] + H+ [cytosol] + Pb [extracellular space]
   Genes: HALXA_RS06200 and HALXA_RS03530 and HALXA_RS02820 and HALXA_RS18385 and HALXA_RS00375 and HALXA_RS20140 and HALXA_RS12430 and HALXA_RS18355 and HALXA_RS00450

2. oligopeptide-transporting ATPase, EC 3.6.3.23, 3.A.1.5.-
   H2O [cytosol] + ATP [cytosol] + L-alanylglycine [extracellular space] -> ADP [cytosol] + Phosphate [cytosol] + H+ [cytosol] + L-alanylglycine [cytosol]
   Genes: (HALXA_RS03950 and HALXA_RS15965 and HALXA_RS01825) or HALXA_RS18080 or (HALXA_RS15970 and HALXA_RS01820) or HALXA_RS03970 or (HALXA_RS18140 and HALXA_RS18430 and HALXA_RS18860 and HALXA_RS10820)

3. Dipeptide transport via ABC system (ala-thr), EC 3.A.1.5.-
   H2O [cytosol] + ATP [cytosol] + ala-L-Thr-L [extracellular space] -> ADP [cytosol] + Phosphate [cytosol] + H+ [cytosol] + ala-L-Thr-L [cytosol]
   Genes: (HALXA_RS03950 and HALXA_RS15965 and HALXA_RS01825) or HALXA_RS18080 or (HALXA_RS15970 and HALXA_RS01820) or HALXA_RS03970 or (HALXA_RS18140 and HALXA_RS18430 and HALXA_RS18860 and HALXA_RS10820)

4. phosphate ABC transporter permease protein
   PPi [cytosol] + H+ [cytosol] -> PPi [extracellular space] + H+ [extracellular space]
   Genes: HALXA_RS02660 and HALXA_RS02685 and HALXA_RS17965 and HALXA_RS02490

5. Dipeptide transport via ABC system (ala-glu), EC 3.A.1.5.-
   H2O [cytosol] + ATP [cytosol] + ala-L-glu-L [extracellular space] -> ADP [cytosol] + Phosphate [cytosol] + H+ [cytosol] + ala-L-glu-L [cytosol]
   Genes: (HALXA_RS03950 and HALXA_RS15965 and HALXA_RS01825) or HALXA_RS18080 or (HALXA_RS15970 and HALXA_RS01820) or HALXA_RS03970 or (HALXA_RS18140 and HALXA_RS18430 and HALXA_RS18860 and HALXA_RS10820)

6. oligopeptide-transporting ATPase, EC 3.6.3.23, 3.A.1.5.-
   H2O [cytosol] + ATP [cytosol] + Cys-Gly [extracellular space] -> ADP [cytosol] + Phosphate [cytosol] + H+ [cytosol] + Cys-Gly [cytosol]
   Genes: (HALXA_RS03950 and HALXA_RS15965 and HALXA_RS01825) or HALXA_RS18080 or (HALXA_RS15970 and HALXA_RS01820) or HALXA_RS03970 or (HALXA_RS18140 and HALXA_RS18430 and HALXA_RS18860 and HALXA_RS10820)

7. oligopeptide-transporting ATPase, EC 3.6.3.23, 3.A.1.5.-
   H2O [cytosol] + ATP [cytosol] + Gly-Met [extracellular space] -> ADP [cytosol] + Phosphate [cytosol] + H+ [cytosol] + Gly-Met [cytosol]
   Genes: (HALXA_RS03950 and HALXA_RS15965 and HALXA_RS01825) or HALXA_RS18080 or (HALXA_RS15970 and HALXA_RS01820) or HALXA_RS03970 or (HALXA_RS18140 and HALXA_RS18430 and HALXA_RS18860 and HALXA_RS10820)

8. cytochrome oxidase bo3 (ubiquinol-8: 2.5 protons)
   0.5 O2 [cytosol] + 2.5 H+ [cytosol] + Ubiquinol-8 [cytosol] -> H2O [cytosol] + 2.5 H+ [extracellular space] + Ubiquinone-8 [cytosol]
   Genes: sdhC [HALXA_RS09290] or HALXA_RS05485

9. oligopeptide-transporting ATPase, EC 3.6.3.23, 3.A.1.5.-
   H2O [cytosol] + ATP [cytosol] + ala-L-asp-L [extracellular space] -> ADP [cytosol] + Phosphate [cytosol] + H+ [cytosol] + ala-L-asp-L [cytosol]
   Genes: (HALXA_RS03950 and HALXA_RS15965 and HALXA_RS01825) or HALXA_RS18080 or (HALXA_RS15970 and HALXA_RS01820) or HALXA_RS03970 or (HALXA_RS18140 and HALXA_RS18430 and HALXA_RS18860 and HALXA_RS10820)

10. Gly-Phe ABC transporters, EC 3.A.1.5.-
   H2O [cytosol] + ATP [cytosol] + Gly-Phe [extracellular space] -> ADP [cytosol] + Phosphate [cytosol] + H+ [cytosol] + Gly-Phe [cytosol]
   Genes: (HALXA_RS03950 and HALXA_RS15965 and HALXA_RS01825) or HALXA_RS18080 or (HALXA_RS15970 and HALXA_RS01820) or HALXA_RS03970 or (HALXA_RS18140 and HALXA_RS18430 and HALXA_RS18860 and HALXA_RS10820)

11. Gly-Cys ABC transporters, EC 3.A.1.5.-
   H2O [cytosol] + ATP [cytosol] + Gly-Cys [extracellular space] -> ADP [cytosol] + Phosphate [cytosol] + H+ [cytosol] + Gly-Cys [cytosol]
   Genes: (HALXA_RS03950 and HALXA_RS15965 and HALXA_RS01825) or HALXA_RS18080 or (HALXA_RS15970 and HALXA_RS01820) or HALXA_RS03970 or (HALXA_RS18140 and HALXA_RS18430 and HALXA_RS18860 and HALXA_RS10820)

12. oligopeptide-transporting ATPase, EC 3.6.3.23, 3.A.1.5.-
   H2O [cytosol] + ATP [cytosol] + Gly-Gln [extracellular space] -> ADP [cytosol] + Phosphate [cytosol] + H+ [cytosol] + Gly-Gln [cytosol]
   Genes: (HALXA_RS03950 and HALXA_RS15965 and HALXA_RS01825) or HALXA_RS18080 or (HALXA_RS15970 and HALXA_RS01820) or HALXA_RS03970 or (HALXA_RS18140 and HALXA_RS18430 and HALXA_RS18860 and HALXA_RS10820)

13. ATP phosphohydrolase (vitamin B12-importing), EC 3.6.3.33
   H2O [cytosol] + ATP [cytosol] + Vitamin B12r [extracellular space] -> ADP [cytosol] + Phosphate [cytosol] + H+ [cytosol] + Vitamin B12r [cytosol]
   Genes: btuC [HALXA_RS13040] and HALXA_RS13045

14. Mg2+-importing ATPase, EC 3.6.3.2, 7.2.2.m
   H2O [cytosol] + ATP [cytosol] + Mg [extracellular space] -> ADP [cytosol] + Phosphate [cytosol] + H+ [cytosol] + Mg [cytosol]

15. Inorganic phosphate transporter, EC 2.A.20.-.-
   Phosphate [cytosol] + H+ [cytosol] -> Phosphate [extracellular space] + H+ [extracellular space]
   Genes: HALXA_RS02660 and HALXA_RS02685 and HALXA_RS17965 and HALXA_RS02490

16. ZN2t4
   Zn2+ [cytosol] + H+ [extracellular space] + K+ [extracellular space] <-> Zn2+ [extracellular space] + H+ [cytosol] + K+ [cytosol]
   Genes: HALXA_RS01130 and HALXA_RS16260

17. Gly-Try ABC transporters, EC 3.A.1.5.-
   H2O [cytosol] + ATP [cytosol] + Gly-Tyr [extracellular space] -> ADP [cytosol] + Phosphate [cytosol] + H+ [cytosol] + Gly-Tyr [cytosol]
   Genes: (HALXA_RS03950 and HALXA_RS15965 and HALXA_RS01825) or HALXA_RS18080 or (HALXA_RS15970 and HALXA_RS01820) or HALXA_RS03970 or (HALXA_RS18140 and HALXA_RS18430 and HALXA_RS18860 and HALXA_RS10820)

18. Proton sodium antiport
   H+ [cytosol] + Na+ [extracellular space] <-> H+ [extracellular space] + Na+ [cytosol]
   Genes: (HALXA_RS09035 and HALXA_RS11755 and HALXA_RS08830 and HALXA_RS17075 and HALXA_RS17010) or (HALXA_RS09035 and HALXA_RS11755 and arcD [HALXA_RS04475] and arcD [HALXA_RS16710] and HALXA_RS08830 and HALXA_RS17075 and HALXA_RS17010)

19. oligopeptide-transporting ATPase, EC 3.6.3.23, 3.A.1.5.-
   H2O [cytosol] + ATP [cytosol] + Ala-Leu [extracellular space] -> ADP [cytosol] + Phosphate [cytosol] + H+ [cytosol] + Ala-Leu [cytosol]
   Genes: (HALXA_RS03950 and HALXA_RS15965 and HALXA_RS01825) or HALXA_RS18080 or (HALXA_RS15970 and HALXA_RS01820) or HALXA_RS03970 or (HALXA_RS18140 and HALXA_RS18430 and HALXA_RS18860 and HALXA_RS10820)

20. cadminum transport out via antiport
   H+ [extracellular space] + K+ [extracellular space] + Cd2+ [cytosol] <-> H+ [cytosol] + K+ [cytosol] + Cd2+ [extracellular space]
   Genes: HALXA_RS01130 and HALXA_RS16260

21. oligopeptide-transporting ATPase, EC 3.6.3.23
   H2O [cytosol] + ATP [cytosol] + gly-asp-L [extracellular space] -> ADP [cytosol] + Phosphate [cytosol] + H+ [cytosol] + gly-asp-L [cytosol]
   Genes: (HALXA_RS03950 and HALXA_RS15965 and HALXA_RS01825) or HALXA_RS18080 or (HALXA_RS15970 and HALXA_RS01820) or HALXA_RS03970 or (HALXA_RS18140 and HALXA_RS18430 and HALXA_RS18860 and HALXA_RS10820)

22. nitrate transport in via proton symport
   H+ [extracellular space] + Nitrate [extracellular space] <-> H+ [cytosol] + Nitrate [cytosol]
   Genes: HALXA_RS04240 and HALXA_RS02300

23. Hypoxanthine ion-coupled transport
   H+ [extracellular space] + HYXN [extracellular space] <-> H+ [cytosol] + HYXN [cytosol]
   Genes: HALXA_RS17030

24. Dipeptide transport via ABC system (gly-pro-L), EC 3.A.1.5.-
   H2O [cytosol] + ATP [cytosol] + gly-pro-L [extracellular space] -> ADP [cytosol] + Phosphate [cytosol] + H+ [cytosol] + gly-pro-L [cytosol]
   Genes: (HALXA_RS03950 and HALXA_RS15965 and HALXA_RS01825) or HALXA_RS18080 or (HALXA_RS15970 and HALXA_RS01820) or HALXA_RS03970 or (HALXA_RS18140 and HALXA_RS18430 and HALXA_RS18860 and HALXA_RS10820)

25. cytochrome-c oxidase (H+/e- = 2), EC 1.9.3.1
   0.5 O2 [cytosol] + 6 H+ [cytosol] + 2 Cytochrome c2+ [cytosol] <-> H2O [cytosol] + 4 H+ [extracellular space] + 2 Cytochrome c3+ [cytosol]
   Genes: coxB [HALXA_RS06285] and HALXA_RS01225 and HALXA_RS08925 and HALXA_RS06275 and HALXA_RS06255

26. Gly-Leu ABC transporters, EC 3.A.1.5.-
   H2O [cytosol] + ATP [cytosol] + Gly-Leu [extracellular space] -> ADP [cytosol] + Phosphate [cytosol] + H+ [cytosol] + Gly-Leu [cytosol]
   Genes: (HALXA_RS03950 and HALXA_RS15965 and HALXA_RS01825) or HALXA_RS18080 or (HALXA_RS15970 and HALXA_RS01820) or HALXA_RS03970 or (HALXA_RS18140 and HALXA_RS18430 and HALXA_RS18860 and HALXA_RS10820)

27. Biotin ABC transporter
   H2O [cytosol] + ATP [cytosol] + BIOT [extracellular space] -> ADP [cytosol] + Phosphate [cytosol] + H+ [cytosol] + BIOT [cytosol]
   Genes: HALXA_RS08455

28. O2 transport via diffusion
   O2 [extracellular space] <-> O2 [cytosol]

29. Vitamin ABC transport
   H2O [cytosol] + ATP [cytosol] + Vitamin B12 [extracellular space] -> ADP [cytosol] + Phosphate [cytosol] + H+ [cytosol] + Vitamin B12 [cytosol]
   Genes: btuC [HALXA_RS13040] and HALXA_RS13045

30. choline transport via proton symport
   H+ [extracellular space] + Choline [extracellular space] <-> H+ [cytosol] + Choline [cytosol]
   Genes: HALXA_RS03485 and HALXA_RS19180

31. Dipeptide transport via ABC system (gly-glu)
   H2O [cytosol] + ATP [cytosol] + gly-glu-L [extracellular space] -> ADP [cytosol] + Phosphate [cytosol] + H+ [cytosol] + gly-glu-L [cytosol]
   Genes: (HALXA_RS03950 and HALXA_RS15965 and HALXA_RS01825) or HALXA_RS18080 or (HALXA_RS15970 and HALXA_RS01820) or HALXA_RS03970 or (HALXA_RS18140 and HALXA_RS18430 and HALXA_RS18860 and HALXA_RS10820)

32. oligopeptide-transporting ATPase, EC 3.6.3.23, 3.A.1.5.-
   H2O [cytosol] + ATP [cytosol] + Ala-Gln [extracellular space] -> ADP [cytosol] + Phosphate [cytosol] + H+ [cytosol] + Ala-Gln [cytosol]
   Genes: (HALXA_RS03950 and HALXA_RS15965 and HALXA_RS01825) or HALXA_RS18080 or (HALXA_RS15970 and HALXA_RS01820) or HALXA_RS03970 or (HALXA_RS18140 and HALXA_RS18430 and HALXA_RS18860 and HALXA_RS10820)

33. Dipeptide transport via ABC system (met-ala), EC 3.A.1.5.-
   H2O [cytosol] + ATP [cytosol] + met-L-ala-L [extracellular space] -> ADP [cytosol] + Phosphate [cytosol] + H+ [cytosol] + met-L-ala-L [cytosol]
   Genes: (HALXA_RS03950 and HALXA_RS15965 and HALXA_RS01825) or HALXA_RS18080 or (HALXA_RS15970 and HALXA_RS01820) or HALXA_RS03970 or (HALXA_RS18140 and HALXA_RS18430 and HALXA_RS18860 and HALXA_RS10820)

34. Dipeptide transport via ABC system (gly-asn), EC 3.A.1.5.-
   H2O [cytosol] + ATP [cytosol] + gly-asn-L [extracellular space] -> ADP [cytosol] + Phosphate [cytosol] + H+ [cytosol] + gly-asn-L [cytosol]
   Genes: (HALXA_RS03950 and HALXA_RS15965 and HALXA_RS01825) or HALXA_RS18080 or (HALXA_RS15970 and HALXA_RS01820) or HALXA_RS03970 or (HALXA_RS18140 and HALXA_RS18430 and HALXA_RS18860 and HALXA_RS10820)

35. oligopeptide-transporting ATPase, EC 3.6.3.23, 3.A.1.5.-
   H2O [cytosol] + ATP [cytosol] + Ala-His [extracellular space] -> ADP [cytosol] + Phosphate [cytosol] + H+ [cytosol] + Ala-His [cytosol]
   Genes: (HALXA_RS03950 and HALXA_RS15965 and HALXA_RS01825) or HALXA_RS18080 or (HALXA_RS15970 and HALXA_RS01820) or HALXA_RS03970 or (HALXA_RS18140 and HALXA_RS18430 and HALXA_RS18860 and HALXA_RS10820)

36. CO2 transporter via diffusion
   CO2 [extracellular space] <-> CO2 [cytosol]

37. sulfate transport in via proton symport, EC 2.A.53.-.-
   Sulfate [extracellular space] + H+ [extracellular space] -> Sulfate [cytosol] + H+ [cytosol]

38. chlorideion transport out via diffusion
   Cl- [extracellular space] -> Cl- [cytosol]

39. ammonium transport out via K+ antiport
   NH3 [extracellular space] + K+ [cytosol] -> NH3 [cytosol] + K+ [extracellular space]

40. cobalt transport in/out via permease (no H+)
   Co2+ [extracellular space] -> Co2+ [cytosol]

41. Copper transport via ABC system
   H2O [cytosol] + ATP [cytosol] + Cu2+ [extracellular space] -> ADP [cytosol] + Phosphate [cytosol] + Cu2+ [cytosol] + H+ [cytosol]
   Genes: HALXA_RS06200 and HALXA_RS03530 and HALXA_RS02820 and HALXA_RS18385 and HALXA_RS00375 and HALXA_RS20140 and HALXA_RS12430 and HALXA_RS18355 and HALXA_RS00450

42. Copper-transporting ATPase, EC 3.6.3.-, 3.6.3.4, 3.A.3.-.-
   H2O [cytosol] + ATP [cytosol] + Cu2+ [cytosol] -> ADP [cytosol] + Phosphate [cytosol] + Cu2+ [extracellular space] + H+ [cytosol]
   Genes: HALXA_RS06200 and HALXA_RS03530 and HALXA_RS02820 and HALXA_RS18385 and HALXA_RS00375 and HALXA_RS20140 and HALXA_RS12430 and HALXA_RS18355 and HALXA_RS00450

Genes: HALXA_RS06200, HALXA_RS03530, HALXA_RS02820, HALXA_RS18385, HALXA_RS00375, HALXA_RS20140, HALXA_RS12430, HALXA_RS18355, HALXA_RS00450, HALXA_RS03950, HALXA_RS15965, HALXA_RS01825, HALXA_RS18080, HALXA_RS15970, HALXA_RS01820, HALXA_RS03970, HALXA_RS18140, HALXA_RS18430, HALXA_RS18860, HALXA_RS10820, HALXA_RS02660, HALXA_RS02685, HALXA_RS17965, HALXA_RS02490, sdhC, HALXA_RS05485, btuC, HALXA_RS13045, HALXA_RS01130, HALXA_RS16260, HALXA_RS09035, HALXA_RS11755, HALXA_RS08830, HALXA_RS17075, HALXA_RS17010, arcD, HALXA_RS04240, HALXA_RS02300, HALXA_RS17030, coxB, HALXA_RS01225, HALXA_RS08925, HALXA_RS06275, HALXA_RS06255, HALXA_RS08455, HALXA_RS03485, HALXA_RS19180

Subsystem: Transport